# Protein biosynthesis > ribosome biogenesis > large ribosomal subunit (LSU) > LSU processome > pre-60S ribosomal subunit nuclear assembly > PES-BOP1-WDR12 (PeBoW) complex > component BOP1

Organism: Triticum aestivum
Source: MapMan bin assignment (PLAZA 5.0)

Genes assigned to this bin (3):
- LOC123122608 (ribosome biogenesis protein BOP1 homolog)
- LOC123104805 (ribosome biogenesis protein BOP1 homolog)
- LOC123113088 (ribosome biogenesis protein BOP1 homolog)

Identifier: 17.1.2.2.1.10.2
Parent bin: Protein biosynthesis > ribosome biogenesis > large ribosomal subunit (LSU) > LSU processome > pre-60S ribosomal subunit nuclear assembly > PES-BOP1-WDR12 (PeBoW) complex
